# Zscan20
Organism: Mus musculus (translated from human by orthology)
Evidence: text mining, prediction, high-throughput screens or automatic expansion of pathway diagrams; not curated as such by hand
Identifier: B2KFW1
Protein name: Zinc finger and SCAN domain-containing protein 20

Text-mined or predicted regulation:
1. Transcription factors without a cited paper, each regulates transcription of Zscan20: Cebpz, Thap11 [ReMap, DoRothEA confidence D]; Ctcf, Esr1, Ets1, Fos, Stat1, Tfap2c [PAZAR, DoRothEA confidence D]